# Lysine degradation - Paramuribaculum intestinale
KEGG pathway pii00310
Organism: Paramuribaculum intestinale (Prokaryotes > Bacteria > Bacteroidota > Paramuribaculum)
Derived from the reference map by orthology, which does not show that the pathway is active here.
Only part of this genome's gene assignments is listed here.
Class: Metabolism > Amino acid metabolism

Reactions:
* Enzyme N6-(dihydrolipoyl)lysine => Enzyme N6-(lipoyl)lysine. Enzyme N6-(dihydrolipoyl)lysine + NAD+ <=> Enzyme N6-(lipoyl)lysine + NADH + H+ (R07618, EC 1.8.1.4). Catalysed by dihydrolipoyl dehydrogenase: lpdA (NF347_08410).
